Bacterial chemotaxis - Caldalkalibacillus thermarum
KEGG pathway cthu02030
Organism: Caldalkalibacillus thermarum (Prokaryotes > Bacteria > Bacilli > Caldalkalibacillus)
Genes are placed on KEGG's reference pathway by orthology. The organism may not use every step.
Only part of this genome's gene assignments is listed here.
Class: Cellular Processes > Cell motility

Interactions and regulation (reference wiring, genes placed by orthology):
HUR95_11755 [cheA] activates HUR95_11760 [cheB] by phosphorylation.
HUR95_11760 [cheB] activates and inhibits HUR95_05830 [mcp]/HUR95_06690 [mcp] by demethylation.
HUR95_05830 [mcp]/HUR95_06690 [mcp] activates HUR95_11755 [cheA].
HUR95_09980 [cheR] activates and inhibits HUR95_05830 [mcp]/HUR95_06690 [mcp] by methylation.
HUR95_11745 [cheC] binds HUR95_11740 [cheD].
HUR95_11740 [cheD] activates HUR95_05830 [mcp]/HUR95_06690 [mcp].

Genes:
HUR95_09980: protein-glutamate O-methyltransferase CheR [K00575; EC 2.1.1.80]
fliG (HUR95_11860): flagellar motor switch protein FliG [K02410]
fliM (HUR95_11815): flagellar motor switch protein FliM [K02416]
fliY (HUR95_11810): flagellar motor switch protein FliN [K02417]
HUR95_05830: hypothetical protein [K03406]
HUR95_06690: methyl-accepting chemotaxis protein [K03406]
HUR95_11755: chemotaxis protein CheA [K03407; EC 2.7.13.3]
HUR95_11745: chemotaxis protein CheC [K03410]
HUR95_11740: chemotaxis protein CheD [K03411; EC 3.5.1.44]
HUR95_11760: chemotaxis protein CheB [K03412; EC 3.1.1.61, 3.5.1.44]
